LPS core biosynthesis in Spirosoma arboris

Class: Bacterial outer membrane biogenesis. Proteins placed by automatic annotation (unreviewed entries).

Member: lipid IVA 3-deoxy-D-manno-octulosonic acid transferase (EC 2.4.99.12). Genes: GO755_33945 (A0A7K1SMQ7)
  lipid IVA (E. coli) + CMP-3-deoxy-beta-D-manno-octulosonate = alpha-Kdo-(2->6)-lipid IVA (E. coli) + CMP + H(+) [RHEA:28066]
